2528037.3 (emmamglass/ProbioticsAndWomensHealth): Fatty Acid Degradation
Organism: Eikenella exigua
7 reactions and 6 genes.
The model file names no subsystems; reactions are grouped by the subsystem or pathway that their identifiers have in BiGG, VMH, KEGG or MetaCyc, so a group may be only a fragment of its pathway.
Gene identifiers with a prefix, such as ctc:CTC_01387, appear to be sequence matches in KEGG and can belong to other species.

- Butyryl-CoA + FAD <-> Crotonyl-CoA + FADH2 in the cytosol. Butanoyl-CoA:oxygen 2-oxidoreductase (EC 1.3.3.6, 1.3.8.1, 1.3.99.-), encoded by ctc:CTC_01387 or bos:BSY19_1689.
- H2O + Crotonyl-CoA <-> (S)-3-Hydroxybutyryl-CoA in the cytosol. Probable Enoyl-Coa Hydratase/Isomerase (EC 4.2.1.-, 4.2.1.17, 4.2.1.55), encoded by dex:HWD60_13890.
- (2E)-Dodecenoyl-CoA + FADH2 -> Lauroyl-CoA + FAD in the cytosol. Lauroyl-CoA:(acceptor) 2,3-oxidoreductase (EC 1.3.3.6, 1.3.99.-, 1.3.99.13), encoded by bos:BSY19_1689.
- (2E)-Octenoyl-CoA + FADH2 -> Octanoyl-CoA + FAD in the cytosol. Octanoyl-CoA:oxygen 2-oxidoreductase (EC 1.3.3.6, 1.3.99.-, 1.3.99.13), encoded by bos:BSY19_1689.
- (2E)-Decenoyl-CoA + FADH2 -> Decanoyl-CoA + FAD in the cytosol. Decanoyl-CoA:(acceptor) 2,3-oxidoreductase (EC 1.3.3.6, 1.3.99.-, 1.3.99.13), encoded by bos:BSY19_1689.
- 1-Alcohol + NAD <-> NADH + H+ + RCHO in the cytosol. primary_alcohol:NAD+ oxidoreductase (EC 1.1.1.1, 1.1.1.71), encoded by eex:EZJ17_08320 or std:SPPN_10495.
- RCHO + H2O + NAD <-> Fatty acid + NADH + 2 H+ in the cytosol. Aldehyde:NAD+ oxidoreductase (EC 1.2.1.3, 1.2.1.5), encoded by eex:EZJ17_09245.

Genes: eex:EZJ17_09245, ctc:CTC_01387, bos:BSY19_1689, eex:EZJ17_08320, std:SPPN_10495, dex:HWD60_13890